L-leucine biosynthesis in Xanthomonas campestris pv. campestris str. ATCC 33913

Class: Amino-acid biosynthesis. Proteins placed by automatic annotation (unreviewed entries).

Sub-pathway: L-leucine from 3-methyl-2-oxobutanoate
Step 4 of 4: branched-chain-amino-acid transaminase (EC 2.6.1.42). Genes: ilvE (XCC0850, Q8PC84)
  L-isoleucine + 2-oxoglutarate = (S)-3-methyl-2-oxopentanoate + L-glutamate [RHEA:24801]
  L-valine + 2-oxoglutarate = 3-methyl-2-oxobutanoate + L-glutamate [RHEA:24813]
  L-leucine + 2-oxoglutarate = 4-methyl-2-oxopentanoate + L-glutamate [RHEA:18321]
